Amino acids and related molecules in Thermoactinomyces vulgaris NRRL F 5595
Subsystem of EMBL GEMs Thermoactinomyces vulgaris NRRL F 5595, a genome-scale metabolic model of Thermoactinomyces vulgaris NRRL F 5595. It holds 26 reactions and 23 genes.
The model file names no subsystems; reactions are grouped by the subsystem or pathway that their identifiers have in BiGG, VMH, KEGG or MetaCyc, so a group may be only a fragment of its pathway.

reaction | equation | compartment | EC | gene rule | PMID
ACODA_1: Acetylornithine deacetylase | N2-Acetyl-L-ornithine + H2O => Acetate + L Ornithine | cytosol | 3.5.1.14, 3.5.1.16 | - | -
ADPDA: N6 acetyl LL 2 6 diaminoheptanedioate amidohydrolase | H2O + N6 Acetyl LL 2 6 diaminopimelate <=> LL-2,6-Diaminoheptanedioate + Acetate | cytosol | - | WP_054095687.1 | -
OCBT_1: Ornithine carbamoyltransferase | Carbamoyl phosphate + L Ornithine <=> L-Citrulline + H+ + Phosphate | cytosol | 2.1.3.3 | WP_022737455.1 | -
ORNTA_1: Ornithine transaminase | 2-Oxoglutarate + L Ornithine => L-Glutamate + L-Glutamate 5-semialdehyde | cytosol | 2.6.1.13 | WP_022736696.1 | -
APTA1i: Acetyl L L diaminopimelate aminotransferase | L-Glutamate + N Acetyl L 2 amino 6 oxopimelate => 2-Oxoglutarate + N6 Acetyl LL 2 6 diaminopimelate | cytosol | - | WP_054096350.1 | -
HSTPTr: Histidinol phosphate transaminase | L-Glutamate + 3-(Imidazol-4-yl)-2-oxopropyl phosphate => 2-Oxoglutarate + H+ + L-Histidinol phosphate | cytosol | 2.6.1.9 | WP_022738482.1 or WP_054095764.1 | -
ORNTAC_1: Ornithine transacetylase | N2-Acetyl-L-ornithine + L-Glutamate <=> N-Acetyl-L-glutamate + L Ornithine | cytosol | 2.3.1.35 | WP_054095787.1 | -
APATi: Tetrahydrodipicolinate acetyltransferase | Acetyl-CoA + H2O + 2,3,4,5-Tetrahydrodipicolinate => CoA + N Acetyl L 2 amino 6 oxopimelate | cytosol | 2.3.1.-, 2.3.1.89 | WP_022738550.1 | -
ARGN_1: Arginase | L-Arginine + H2O => Urea + L Ornithine | cytosol | 3.5.3.1 | WP_022738694.1 | -
DHAD3: Dihydroxy acid dehydratase  2 3 dihydroxy 3 methylpentanoate | (R)-2,3-Dihydroxy-3-methylpentanoate => H2O + R 2 Oxo 3 methylpentanoate | cytosol | - | WP_022739123.1 | -
ILEDHr: Isoleucine dehydrogenase | H2O + L-Isoleucine + NAD+ <=> H+ + NADH + Ammonium + R 2 Oxo 3 methylpentanoate | cytosol | 1.4.1.20, 1.4.1.9 | WP_054095392.1 | -
DM1PE: 2 3 diketo 5 methylthiopentyl 1 phosphate enolase | 2,3-diketo-5-methylthio-1-phosphopentane <=> H+ + 2 hydroxy 3 keto 5 methylthiopentenyl 1 phosphate | cytosol | 3.1.3.77, 5.3.2.5 | WP_022736713.1 | -
HKM1PP: 2 hydroxy 3 keto 5 methylthiopentenyl 1 phosphate phophatase | H2O + 2 hydroxy 3 keto 5 methylthiopentenyl 1 phosphate => H+ + Phosphate + 1 2 dihydroxy 3 keto 5 methylthiopentene | cytosol | - | WP_022736712.1 | -
GGTAe2: Gamma glutamyltransferase | Reduced glutathione + H2O <=> Cys-Gly + L-Glutamate | extracellular space | 3.4.19, 3.4.19.13 | WP_083464861.1 | -
IG3PS_1: Imidazole glycerol 3 phosphate synthase | L-Glutamine + 5-[(5-phospho-1-deoxyribulos-1-ylamino)methylideneamino]-1-(5-phosphoribosyl)imidazole-4-carboxamide => 5-Amino-1-(5-Phospho-D-ribosyl)imidazole-4-carboxamide + D-erythro-1-(Imidazol-4-yl)glycerol 3-phosphate + L-Glutamate + 2 H+ | cytosol | 2.4.2.-, 4.1.3.-, 4.3.2. | WP_022737537.1 | -
IGPDH_1: Imidazoleglycerol phosphate dehydratase | D-erythro-1-(Imidazol-4-yl)glycerol 3-phosphate + H+ => H2O + 3-(Imidazol-4-yl)-2-oxopropyl phosphate | cytosol | 4.2.1.19 | WP_022737534.1 | -
IZPN_1: Imidazolonepropionase | H2O + 4-Imidazolone-5-propanoate => N-Formimidoyl-L-glutamate | cytosol | 3.5.2, 3.5.2.7 | WP_054095740.1 | -
FGLU_1: Formimidoylglutamase | H2O + N-Formimidoyl-L-glutamate => L-Glutamate + Formamide | cytosol | 3.5.3.8 | WP_029072055.1 | -
MMSDHir: Methylmalonate semialdehyde dehydrogenase  acylating | CoA + NAD+ + S Methylmalonate semialdehyde => CO2 + NADH + Propanoyl-CoA | cytosol | - | - | -
PRAMPC_1: Phosphoribosyl AMP cyclohydrolase | H+ + H2O + 1-(5-Phosphoribosyl)-AMP => 1-(5-Phosphoribosyl)-5-[(5-phosphoribosylamino)methylideneamino]imidazole-4-carboxamide | cytosol | 3.5.4.19 | WP_054095825.1 | -
RHCYS: 5 deoxyribos 5 ylhomocysteinase | H2O + S-Ribosyl-L-homocysteine => L-Homocysteine + D-Ribose | cytosol | 4.4.1.21 | - | -
SHSL3: O succinylhomoserine lyase  methanethiol | O-Succinyl-L-homoserine + Methanethiol => H+ + L-Methionine + Succinate | cytosol | 4.2.99.9 | WP_022736695.1 | -
METSR_R2: L methionine R oxide  H2O2 | Hydrogen peroxide + L-Methionine => H2O + L methionine R oxide | cytosol | - | WP_022738999.1 | -
METSR_R1: L methionine R oxide reductase  trdrd | Reduced thioredoxin + L methionine R oxide => H2O + L-Methionine + Oxidized thioredoxin | cytosol | - | WP_022738999.1 | -
TRPAS1: Tryptophanase  L cysteine | L-Cysteine + H2O => H+ + Hydrogen sulfide + Ammonium + Pyruvate | cytosol | 4.4.1.1, 4.4.1.28, 4.4.1.8 | WP_022737808.1 | -
UNK5: 2 keto 4 methylthiobutyrate transamination | L-Aspartate + 2-keto-4-methylthiobutyrate => L-Methionine + Oxaloacetate | cytosol | - | WP_022736714.1 | -

Genes: WP_054095687.1, WP_022738550.1, WP_054096350.1, WP_022738694.1, WP_022739123.1, WP_022736713.1, WP_029072055.1, WP_083464861.1, WP_022736712.1, WP_022738482.1, WP_054095764.1, WP_022737537.1, WP_022737534.1, WP_054095392.1, WP_054095740.1, WP_022738999.1, WP_022737455.1, WP_022736696.1, WP_054095787.1, WP_054095825.1, WP_022736695.1, WP_022737808.1, WP_022736714.1